MapMan bin: Carbohydrate metabolism > oxidative pentose phosphate pathway > non-oxidative phase > transketolase
Species: Eucalyptus grandis
Database: MapMan bin assignment (PLAZA 5.0)
Identifier: 3.9.2.3
Parent bin: Carbohydrate metabolism > oxidative pentose phosphate pathway > non-oxidative phase

Genes assigned to this bin (3):
- LOC104421781 (transketolase-1, chloroplastic)
- LOC104442251 (transketolase, chloroplastic)
- LOC104442252 (transketolase, chloroplastic)
